Target: Fut2
Organism: Mus musculus (translated from human by orthology)
Identifier: Q9JL27
Protein name: Galactoside alpha-(1,2)-fucosyltransferase 2

Regulation collected from pathway and interaction resources:
1. Cdx2 (Homeobox protein CDX-2) induces transcription of Fut2 [SIGNOR, TRRUST, DoRothEA confidence D; PMID 22547830]